A KEGG organism pathway
Organism: Stenotrophomonas maltophilia K279a (Prokaryotes > Bacteria > other Gammaproteobacteria > Stenotrophomonas)
The steps and any description are KEGG's general ones. This genome's genes are matched to them by orthology.

[Reactions]
- O-1-Alk-1-enyl-2-acyl-sn-glycero-3-phosphoethanolamine => 1-(1-Alkenyl)-sn-glycero-3-phosphoethanolamine. O-1-Alk-1-enyl-2-acyl-sn-glycero-3-phosphoethanolamine + H2O <=> 1-(1-Alkenyl)-sn-glycero-3-phosphoethanolamine + Carboxylate (R07379, EC 3.1.1.4). Catalysed by phospholipase A1/A2: Smlt3218.
- O-1-Alk-1-enyl-2-acyl-sn-glycero-3-phosphoethanolamine => 1-Alkenyl-2-acylglycerol. O-1-Alk-1-enyl-2-acyl-sn-glycero-3-phosphoethanolamine + H2O <=> 1-Alkenyl-2-acylglycerol + Ethanolamine phosphate (R07381, EC 3.1.4.3). Catalysed by phospholipase C: plcN1 (Smlt1755).
- 1-Radyl-2-acyl-sn-glycero-3-phosphocholine => 1-Organyl-2-lyso-sn-glycero-3-phosphocholine. 1-Radyl-2-acyl-sn-glycero-3-phosphocholine + H2O <=> 1-Organyl-2-lyso-sn-glycero-3-phosphocholine + Carboxylate (R07387, EC 3.1.1.4). Catalysed by phospholipase A1/A2: Smlt3218.

The pathway described above: Ether lipid metabolism - Stenotrophomonas maltophilia K279a
KEGG pathway sml00565
Class: Metabolism > Lipid metabolism
